EMBL GEMs Erythrobacter litoralis HTCC2594: Pentose phosphate pathway
Organism: Erythrobacter litoralis HTCC2594
13 reactions and 10 genes.
The model file names no subsystems; reactions are grouped by the subsystem or pathway that their identifiers have in BiGG, VMH, KEGG or MetaCyc, so a group may be only a fragment of its pathway.

1. Glucose 6-phosphate dehydrogenase, EC 1.1.1.49
   D-Glucose 6-phosphate + NADP+ ⇌ 6-phospho-D-glucono-1,5-lactone + H+ + NADPH  (cytosol)
   Genes: WP_011413079.1

2. 6-phosphogluconolactonase, EC 3.1.1.31
   6-phospho-D-glucono-1,5-lactone + H2O → 6-Phospho-D-gluconate + H+  (cytosol)
   Genes: WP_011414905.1

3. 6-phosphogluconate dehydratase, EC 4.2.1.12
   6-Phospho-D-gluconate → 2-Dehydro-3-deoxy-D-gluconate 6-phosphate + H2O  (cytosol)
   Genes: WP_011413078.1

4. 2-dehydro-3-deoxy-phosphogluconate aldolase, EC 4.1.2.55
   2-Dehydro-3-deoxy-D-gluconate 6-phosphate → Glyceraldehyde 3-phosphate + Pyruvate  (cytosol)
   Genes: WP_011413076.1

5. Transaldolase, EC 2.2.1.2
   Glyceraldehyde 3-phosphate + Sedoheptulose 7-phosphate ⇌ D-Erythrose 4-phosphate + D-Fructose 6-phosphate  (cytosol)
   Genes: WP_011414663.1

6. Sedoheptulose 1,7-bisphosphate D-glyceraldehyde-3-phosphate-lyase, EC 4.1.2.13
   Sedoheptulose 1,7-bisphosphate ⇌ Dihydroxyacetone phosphate + D-Erythrose 4-phosphate  (cytosol)
   Genes: WP_011413975.1

7. Transketolase, EC 2.2.1.1
   D-Erythrose 4-phosphate + D-Xylulose 5-phosphate ⇌ D-Fructose 6-phosphate + Glyceraldehyde 3-phosphate  (cytosol)
   Genes: WP_011413969.1

8. Transketolase, EC 2.2.1.1
   Alpha-D-Ribose 5-phosphate + D-Xylulose 5-phosphate ⇌ Glyceraldehyde 3-phosphate + Sedoheptulose 7-phosphate  (cytosol)
   Genes: WP_011413969.1

9. Phosphofructokinase (s7p), EC 2.7.1.11
   ATP + Sedoheptulose 7-phosphate → ADP + H+ + Sedoheptulose 1,7-bisphosphate  (cytosol)

10. Glucose 6 phosphate isomerase, EC 5.3.1.9
   D-Glucose 6-phosphate ⇌ Beta D glucose 6 phosphate  (cytosol)
   Genes: WP_011413898.1

11. Beta-D-Glucose-6-phosphate NADP+ 1-oxoreductase, EC 1.1.1.49
   NADP+ + Beta D glucose 6 phosphate → 6-phospho-D-glucono-1,5-lactone + H+ + NADPH  (cytosol)
   Genes: WP_011413079.1

12. Ribose-5-phosphate isomerase, EC 5.3.1.6
   Alpha-D-Ribose 5-phosphate ⇌ D-Ribulose 5-phosphate  (cytosol)
   Genes: WP_041685716.1

13. Ribulose 5-phosphate 3-epimerase, EC 5.1.3.1
   D-Ribulose 5-phosphate ⇌ D-Xylulose 5-phosphate  (cytosol)
   Genes: WP_011415424.1